superpathway of aromatic amino acid biosynthesis

Organism: Synechococcus sp. PCC 11901
Source: CyanoCyc_PCC11901 (gene list; steps from MetaCyc) (computationally predicted pathway/genome database)

Reaction steps:
[3-dehydroquinate biosynthesis I]
1. phosphoenolpyruvate + D-erythrose 4-phosphate + H2O => 3-deoxy-D-arabino-heptulosonate 7-phosphate + phosphate (EC 2.5.1.54; DAHPSYN-RXN)
2. 3-deoxy-D-arabino-heptulosonate 7-phosphate => 3-dehydroquinate + phosphate (EC 4.2.3.4; 3-DEHYDROQUINATE-SYNTHASE-RXN)
[chorismate biosynthesis from 3-dehydroquinate]
3. 3-dehydroquinate => H2O + 3-dehydroshikimate (EC 4.2.1.10; 3-DEHYDROQUINATE-DEHYDRATASE-RXN)
4. H+ + 3-dehydroshikimate + NADPH => shikimate + NADP+ (EC 1.1.1.25; SHIKIMATE-5-DEHYDROGENASE-RXN)
5. shikimate + ATP => H+ + shikimate 3-phosphate + ADP (EC 2.7.1.71; SHIKIMATE-KINASE-RXN)
6. shikimate 3-phosphate + phosphoenolpyruvate => 5-enolpyruvoyl-shikimate 3-phosphate + phosphate (EC 2.5.1.19; 2.5.1.19-RXN)
7. 5-enolpyruvoyl-shikimate 3-phosphate => phosphate + chorismate (EC 4.2.3.5; CHORISMATE-SYNTHASE-RXN)
[L-phenylalanine biosynthesis I]
8. chorismate => prephenate (EC 5.4.99.5; CHORISMATEMUT-RXN)
9. H+ + prephenate => 3-phenyl-2-oxopropanoate + H2O + CO2 (EC 4.2.1.51; PREPHENATEDEHYDRAT-RXN)
10. 3-phenyl-2-oxopropanoate + L-glutamate <=> L-phenylalanine + 2-oxoglutarate (EC 2.6.1.1, 2.6.1.57, 2.6.1.27; RXN-10814)
[L-tryptophan biosynthesis]
11. chorismate + L-glutamine => H+ + anthranilate + L-glutamate + pyruvate (EC 4.1.3.27; ANTHRANSYN-RXN)
12. anthranilate + 5-phospho-α-D-ribose 1-diphosphate => N-(5-phosphoribosyl)-anthranilate + diphosphate (EC 2.4.2.18; PRTRANS-RXN)
13. N-(5-phosphoribosyl)-anthranilate => 1-(2-carboxyphenylamino)-1-deoxy-D-ribulose 5-phosphate (EC 5.3.1.24; PRAISOM-RXN)
14. H+ + 1-(2-carboxyphenylamino)-1-deoxy-D-ribulose 5-phosphate => (1S,2R)-1-C-(indol-3-yl)glycerol 3-phosphate + CO2 + H2O (EC 4.1.1.48; IGPSYN-RXN)
15. (1S,2R)-1-C-(indol-3-yl)glycerol 3-phosphate => indole + D-glyceraldehyde 3-phosphate (EC 4.1.2.8; RXN0-2381)
16. L-serine + indole => L-tryptophan + H2O (EC 4.2.1.122; RXN0-2382)
[L-tyrosine biosynthesis I]
17. prephenate + NAD+ => 3-(4-hydroxyphenyl)pyruvate + CO2 + NADH (EC 1.3.1.12; PREPHENATEDEHYDROG-RXN)
   follows step 8
18. 3-(4-hydroxyphenyl)pyruvate + L-glutamate <=> L-tyrosine + 2-oxoglutarate (EC 2.6.1.1, 2.6.1.57, 2.6.1.5, 2.6.1.27; TYROSINE-AMINOTRANSFERASE-RXN)

Genes (18): FEK30_RS09830, FEK30_RS13565, FEK30_RS14975, FEK30_RS04890, FEK30_RS02205, FEK30_RS12990, FEK30_RS02250, FEK30_RS10935, FEK30_RS03920, FEK30_RS15240, FEK30_RS13145, FEK30_RS08870, FEK30_RS06895, FEK30_RS05540, FEK30_RS01580, FEK30_RS07490, FEK30_RS02325, FEK30_RS15175

Identifier: COMPLETE-ARO-PWY
Synonyms: superpathway of L-phenylalanine, L-tyrosine, and L-tryptophan biosynthesis
Pathway class: Amino Acid Biosynthesis
Part of: superpathway of chorismate metabolism
Sub-pathways: superpathway of L-tryptophan biosynthesis; L-tyrosine biosynthesis I; L-phenylalanine biosynthesis I; chorismate biosynthesis I
Expected taxonomic range: Bacteria
Key reactions: prephenate dehydrogenase; prephenate dehydratase
